Organism: Petunia axillaris
Source: MapMan bin assignment (PLAZA 5.0)

Genes assigned to this bin (3):
- Peaxi162Scf00174g00222
- Peaxi162Scf00062g00056
- Peaxi162Scf01112g00134

MapMan bin: Solute transport > carrier-mediated transport > DMT superfamily > glutathione transporter (CLT)
Identifier: 24.2.1.3
Parent bin: Solute transport > carrier-mediated transport > DMT superfamily
